Organism: Vibrio qinghaiensis. Proteins placed by automatic annotation (unreviewed entries).

Member: dTDP-4-dehydrorhamnose 3,5-epimerase (EC 5.1.3.13). Genes: rfbC (CCZ37_12450, A0A223N0I1)
  dTDP-4-dehydro-6-deoxy-alpha-D-glucose = dTDP-4-dehydro-beta-L-rhamnose [RHEA:16969]
Member: dTDP-4-dehydrorhamnose reductase (EC 1.1.1.133). Genes: rfbD (CCZ37_12455, A0A223N0G6)
  dTDP-beta-L-rhamnose + NADP(+) = dTDP-4-dehydro-beta-L-rhamnose + NADPH + H(+) [RHEA:21796]

Pathway: dTDP-L-rhamnose biosynthesis (carbohydrate biosynthesis) in Vibrio qinghaiensis.
